# nucleotide metabolism > salvage > phosphoribosyltransferases

Organism: Physcomitrium patens
Source: MapMan bin assignment (MapMan 3, cosmoss V1.6)

Genes assigned to this bin (1):
- Pp1s387_50V6.1

Further genes annotated to more specific terms (10):
Pp1s114_124V6.1 Pp1s131_4V6.1 Pp1s19_94V6.1 Pp1s370_24V6.1 Pp1s488_8V6.1 Pp1s83_234V6.1 Pp1s83_234V6.2 Pp1s83_234V6.3 Pp1s83_234V6.4 Pp1s9_79V6.1

Identifier: 23.3.1
Parent bin: nucleotide metabolism > salvage
Child terms with annotated genes: nucleotide metabolism > salvage > phosphoribosyltransferases > aprt (1); nucleotide metabolism > salvage > phosphoribosyltransferases > hgprt (1); nucleotide metabolism > salvage > phosphoribosyltransferases > upp (8)
